Organism: Pseudothermotoga lettingae TMO. Proteins placed by automatic annotation (unreviewed entries).

Sub-pathway: spermidine from putrescine
Step 1 of 1: spermidine synthase (EC 2.5.1.16). Genes: speE (Tlet_0754, A8F586)
  S-adenosyl 3-(methylsulfanyl)propylamine + putrescine = S-methyl-5'-thioadenosine + spermidine + H(+) [RHEA:12721]

Pathway: spermidine biosynthesis (amine and polyamine biosynthesis) in Pseudothermotoga lettingae TMO.
